Organism: Citrus clementina
Source: MapMan bin assignment (PLAZA 5.0)

Kinase (1):
- LOC18051971 (aspartokinase 2, chloroplastic)

Dehydrogenase (1):
LOC18052902

Lysine (6):
- LOC18035556 (LL-diaminopimelate aminotransferase, chloroplastic)
- LOC18041352 (LL-diaminopimelate aminotransferase, chloroplastic)
- LOC18039528 (diaminopimelate epimerase, chloroplastic)
- LOC18035110 (diaminopimelate decarboxylase 2, chloroplastic)
- LOC18046244 (4-hydroxy-tetrahydrodipicolinate reductase 1, chloroplastic)
- LOC18042211 (4-hydroxy-tetrahydrodipicolinate synthase, chloroplastic)

Bifunctional homoserine dehydrogenase and kinase (2):
- Ciclev10023926m.g
- LOC18045947 (bifunctional aspartokinase/homoserine dehydrogenase 1, chloroplastic)

Homoserine kinase (1):
LOC18034931

Methionine (18):
LOC18051491 LOC18040193 Ciclev10009308m.g LOC18032274 LOC18032474 LOC18047932 LOC18034007 Ciclev10029480m.g LOC18038986 LOC18032152 LOC18054094 Ciclev10029225m.g Ciclev10003598m.g LOC18047191 LOC18049302 LOC18046757 LOC18055560 LOC18043706

Threonine (2):
LOC18037066, LOC18053762

Isoleucine (17):
LOC18031532, LOC18032084, LOC18032233, LOC18034050, LOC18034431, LOC18034587, LOC18035105, LOC18036604, LOC18040648, LOC18041601, LOC18044386, LOC18046899, LOC18049607, LOC18050510, LOC18050611, LOC18053612, LOC18055085

MapMan bin: Amino acid metabolism > biosynthesis > aspartate family > aspartate-derived amino acids
Identifier: 4.1.2.2
Parent bin: Amino acid metabolism > biosynthesis > aspartate family
Child terms with annotated genes: Amino acid metabolism > biosynthesis > aspartate family > aspartate-derived amino acids > aspartate kinase (1); Amino acid metabolism > biosynthesis > aspartate family > aspartate-derived amino acids > aspartate-semialdehyde dehydrogenase (1); Amino acid metabolism > biosynthesis > aspartate family > aspartate-derived amino acids > lysine (6); Amino acid metabolism > biosynthesis > aspartate family > aspartate-derived amino acids > bifunctional homoserine dehydrogenase and aspartate kinase (2); Amino acid metabolism > biosynthesis > aspartate family > aspartate-derived amino acids > homoserine kinase (1); Amino acid metabolism > biosynthesis > aspartate family > aspartate-derived amino acids > methionine (18); Amino acid metabolism > biosynthesis > aspartate family > aspartate-derived amino acids > threonine (2); Amino acid metabolism > biosynthesis > aspartate family > aspartate-derived amino acids > isoleucine (17)
